A KEGG organism pathway
Organism: Magnetospirillum gryphiswaldense MSR-1 (Prokaryotes > Bacteria > Alphaproteobacteria > Magnetospirillum)
Derived from the reference map by orthology, which does not show that the pathway is active here.

Reaction sequence 1
(1) Nitrate <=> Nitrite. Nitrite + Acceptor + H2O <=> Nitrate + Reduced acceptor (R00798, EC 1.7.99.-). Catalysed by assimilatory nitrate reductase catalytic subunit: nasA (MSR1_20200); nitrate reductase (cytochrome): napA (MSR1_02340); nitrate reductase (cytochrome), electron transfer subunit: napB (MSR1_02370).
* Alternative to step 1: Nitrate => Nitrite. 2 Ferrocytochrome + Nitrate <=> 2 Ferricytochrome + Nitrite + H2O (R03071, EC 1.9.6.1). Catalysed by nitrate reductase (cytochrome): napA.
(2) Nitrite => Nitric oxide. Nitric oxide + H2O + Ferricytochrome c <=> Nitrite + Ferrocytochrome c + H+ (R00783, EC 1.7.2.1). Catalysed by nitrite reductase (NO-forming) / hydroxylamine reductase: nirS_1 (MSR1_08390). Alternatively: Nitric oxide + H2O + Oxidized azurin <=> Nitrite + Reduced azurin + H+ (R00785, EC 1.7.2.1). Catalysed by nitrite reductase (NO-forming) / hydroxylamine reductase: nirS_1.
(3) Nitric oxide => Nitrous oxide. 2 Nitric oxide + 2 Ferrocytochrome c + 2 H+ <=> Nitrous oxide + 2 Ferricytochrome c + H2O (R00294, EC 1.7.2.5). Catalysed by nitric oxide reductase subunit C: norC (MSR1_05980); nitric oxide reductase subunit B: norB (MSR1_05990).
(4) Nitrous oxide => Nitrogen. Nitrogen + 2 Ferricytochrome c + H2O <=> Nitrous oxide + 2 Ferrocytochrome c + 2 H+ (R02804, EC 1.7.2.4). Catalysed by nitrous-oxide reductase: nosZ (MSR1_08120).

Reaction sequence 2
(1) Nitrate <=> Nitrite. Reaction R00798 (nasA, napA, napB), as in step 1 of reaction sequence 1.
(2) Nitrite => Ammonia. Ammonia + 3 NAD+ + 2 H2O <=> Nitrite + 3 NADH + 3 H+ (R00787, EC 1.7.1.4). Catalysed by nitrite reductase [NAD(P)H] small subunit: nasE (MSR1_20190); nitrite reductase [NAD(P)H] large subunit: nasD (MSR1_20180). Alternatively: Ammonia + 3 NADP+ + 2 H2O <=> Nitrite + 3 NADPH + 3 H+ (R00789, EC 1.7.1.4). Catalysed by nitrite reductase [NAD(P)H] small subunit: nasE; nitrite reductase [NAD(P)H] large subunit: nasD.

Further reactions
* Nitrogen => Ammonia. 16 ATP + Nitrogen + 8 Reduced ferredoxin + 8 H+ + 16 H2O <=> 16 Orthophosphate + 16 ADP + 8 Oxidized ferredoxin + 2 Ammonia + Hydrogen (R05185, EC 1.18.6.1). Catalysed by nitrogenase molybdenum-iron protein alpha chain: nifD_1 (MSR1_18710); nitrogenase iron protein NifH: nifH (MSR1_18700); nitrogenase molybdenum-iron protein beta chain: nifK1 (MSR1_18720).
* Ammonia => L-Glutamine. ATP + L-Glutamate + Ammonia <=> ADP + Orthophosphate + L-Glutamine (R00253, EC 6.3.1.2). Catalysed by glutamine synthetase: glnA (MSR1_01570).
* L-Glutamine => L-Glutamate. 2 L-Glutamate + 2 Oxidized ferredoxin <=> L-Glutamine + 2-Oxoglutarate + 2 Reduced ferredoxin + 2 H+ (R00021, EC 1.4.7.1). Catalysed by glutamate synthase (ferredoxin): gltB_1 (MSR1_02270).
* L-Glutamate <=> Ammonia. L-Glutamate + NAD+ + H2O <=> 2-Oxoglutarate + Ammonia + NADH + H+ (R00243, EC 1.4.1.2). Catalysed by glutamate dehydrogenase: gdhB_1 (MSR1_31790).
* L-Glutamate <=> Ammonia. L-Glutamate + NADP+ + H2O <=> 2-Oxoglutarate + Ammonia + NADPH + H+ (R00248, EC 1.4.1.13). Catalysed by glutamate synthase (NADPH) large chain: gltB_3 (MSR1_27120); glutamate synthase (NADPH) small chain: gltB_2 (MSR1_02280), gltD_3 (MSR1_27100).
* L-Glutamine => L-Glutamate. 2 L-Glutamate + NADP+ <=> L-Glutamine + 2-Oxoglutarate + NADPH + H+ (R00114, EC 1.4.1.13). Catalysed by glutamate synthase (NADPH) large chain: gltB_3; glutamate synthase (NADPH) small chain: gltB_2, gltD_3.
* CO2 => HCO3-. HCO3- + H+ <=> CO2 + H2O (R10092, EC 4.2.1.1). Catalysed by carbonic anhydrase: cynT (MSR1_11440).
* Hydroxylamine => Ammonia. Ammonia + NAD+ + H2O <=> Hydroxylamine + NADH + H+ (R00143, EC 1.7.99.1). Catalysed by nitrite reductase (NO-forming) / hydroxylamine reductase: nirS_1.

Other genes on the map
* nrtA_1 (MSR1_20140): Nitrate transport protein NrtA precursor [K15576]
* cmpB (MSR1_20150): Bicarbonate transport system permease protein CmpB [K15577]
* cmpC (MSR1_20170): Bicarbonate transport ATP-binding protein CmpC [K15578; EC 7.3.2.4]

This pathway is Nitrogen metabolism - Magnetospirillum gryphiswaldense MSR-1.
KEGG pathway mgry00910
Class: Metabolism > Energy metabolism

Modules complete in this genome
* Denitrification, nitrate => nitrogen (M00529)
* Assimilatory nitrate reduction, nitrate => ammonia (M00531)
* Nitrogen fixation, nitrogen => ammonia (M00175)
